Selenocompound metabolism - Microcystis protocystis
KEGG pathway mprc00450
Organism: Microcystis protocystis (Prokaryotes > Bacteria > Cyanobacteriota > Microcystis)
Derived from the reference map by orthology, which does not show that the pathway is active here.
Only part of this genome's gene assignments is listed here.
Class: Metabolism > Metabolism of other amino acids

Reactions
  L-Selenocysteine => L-Alanine + Hydrogen selenide. L-Selenocysteine + Reduced acceptor <=> Hydrogen selenide + L-Alanine + Acceptor (R03599, EC 4.4.1.16). Catalysed by cysteine desulfurase / selenocysteine lyase: ACQY1X_23235.
  Selenate => Adenylyl selenate. ATP + Selenate <=> Diphosphate + Adenylyl selenate (R04929, EC 2.7.7.4). Catalysed by sulfate adenylyltransferase: sat (ACQY1X_08480).
  Selenohomocysteine => L-Selenomethionine. Selenohomocysteine + 5-Methyltetrahydropteroyltri-L-glutamate <=> L-Selenomethionine + Tetrahydropteroyltri-L-glutamate (R09365, EC 2.1.1.13). Catalysed by 5-methyltetrahydrofolate--homocysteine methyltransferase: metH (ACQY1X_02310).
  Selenite => Hydrogen selenide. Hydrogen selenide + 3 NADP+ + 3 H2O <=> Selenite + 3 NADPH + 5 H+ (R03596, EC 1.8.1.9). Catalysed by thioredoxin reductase (NADPH): trxB (ACQY1X_23820).
  Methylselenic acid => Methaneselenol. 2 NADPH + 2 H+ + Methylselenic acid <=> 2 NADP+ + 2 H2O + Methaneselenol (R09372, EC 1.8.1.9). Catalysed by thioredoxin reductase (NADPH): trxB.
